A KEGG organism pathway
Organism: Colwellia sp. PAMC 21821 (Prokaryotes > Bacteria > other Gammaproteobacteria > Colwellia)
Derived from the reference map by orthology, which does not show that the pathway is active here.

Reactions
- D-Glucose 1-phosphate => dTDP-glucose. dTTP + D-Glucose 1-phosphate <=> Diphosphate + dTDP-glucose (R02328, EC 2.7.7.24). Catalysed by glucose-1-phosphate thymidylyltransferase: A3Q33_04215.
- dTDP-glucose => dTDP-4-oxo-6-deoxy-D-glucose. dTDP-glucose <=> dTDP-4-oxo-6-deoxy-D-glucose + H2O (R06513, EC 4.2.1.46). Catalysed by dTDP-glucose 4,6-dehydratase: A3Q33_04200.

Name of this pathway: Acarbose and validamycin biosynthesis - Colwellia sp. PAMC 21821
KEGG pathway colw00525
Class: Metabolism > Biosynthesis of other secondary metabolites
